ternatin C3 biosynthesis

Organism: Citrullus lanatus subsp. vulgaris cv. Charleston Gray
Source: WatermelonCyc enzyme list, placed on PMN pathways by enzyme name (computationally predicted pathway/genome database)

Identifier: PWY-7280
Pathway class: Anthocyanin Biosynthesis
Linked pathways: ternatin C5 -> ternatin C5 biosynthesis
Expected taxonomic range: Magnoliopsida
Expected taxonomic range: Magnoliopsida
References: PMID 12482461, 14568080, 8991946, 9834153, 20054474

Summary (from the reference record of this pathway):
Ternatins are a group of 15 polyacetylated delphinidin glucosides that confer blue color to the petals of butterfly pea (Clitoria ternatea). The general structure of ternatins consists of malonylated delphinidin 3,3',5'-triglucosides having 3',5'-side chains with alternating D-glucose and p-coumaric acid units of varying lengths [PMID 8991946] [PMID 12482461]. Ternatins are categorized into three major groups, the A, B and D series that are characterized by either two D-glucose attached to the 3' and 5' position of the B-ring (A-series), a D-glucose and an acylated (p-coumaric acid) glucose chain (B-series) or two acylated glucose units (D-series) affixed to this position [PMID 9834153]. The variation of flower color depends on the chemical composition of the involved anthocyanins [PMID 20054474]. The blue flower color of butterfly-pea changes to other hues, such as mauve and white because of the lack of ternatins that contain acylated glucose units and an overall decreased content of anthocyanins [PMID 14568080]. The simplest ternatin is ternatin C5 (see ternatin C5 biosynthesis), which is the starting point for the formation of more complex ternatins, such as ternatin C3 (this pathway) and the most complex ternatin A1 and its intermediates. Ternatin C3 is an intermediate towards the formation of ternatin A1 which is formed through a series of acylation and glucosylation steps, however, the actual sequence and corresponding enzymes of this pathway remain to be characterized. The enzyme catalyzing the acylation of ternatin C5 to form ternatin C3 has been purified and cloned from petals of Clitoria ternatea and shown to belong to the class of serine carboxypeptide like acyltransferases utilizing 1-O-(4-coumaroyl)-β-D-glucose as acyl donor.

Steps:
1. ternatin C5 + 1-O-coumaroyl-β-D-glucose => ternatin C3 + D-glucopyranose (EC 2.3.1.-; RXN-14496)
   enzyme: delphinidin 3-(6\"-malonyl)glucoside-3',5'-diglucoside 6\"'-p-coumaroyltransferase, encoded by CLCG05G020700

Genes (1): CLCG05G020700
